Fructilactobacillus sanfranciscensis VUB-H051 M3

Carbohydrate-active enzymes of this genome, by CAZy family (locus or protein name [GenBank protein]).
Taxonomy ID: 1625
Lineage: cellular organisms; Bacteria; Bacillati; Bacillota; Bacilli; Lactobacillales; Lactobacillaceae; Fructilactobacillus
Glycoside Hydrolases (GH) in 13 proteins; GlycosylTransferases (GT) in 21 proteins; Carbohydrate-Binding Modules (CBM) in 4 proteins

GH13
  FSVUBH051M3_FSANFRANCISCENSIS_VUBH051M3_00826 (fragment) [CAN3450496.1]
  FSVUBH051M3_FSANFRANCISCENSIS_VUBH051M3_00825 (MalL) (fragment) [CAN3450494.1]
GH25
  FSVUBH051M3_FSANFRANCISCENSIS_VUBH051M3_00271 [CAN3449468.1]
GH25+CBM50+CBM50
  FSVUBH051M3_FSANFRANCISCENSIS_VUBH051M3_00537 [CAN3449926.1]
GH65
  FSVUBH051M3_FSANFRANCISCENSIS_VUBH051M3_01263 (Malp_2) [CAN3451324.1]
  FSVUBH051M3_FSANFRANCISCENSIS_VUBH051M3_01072 (Malp_1) [CAN3450944.1]
GH68
  FSVUBH051M3_FSANFRANCISCENSIS_VUBH051M3_00676 (LevS) [CAN3450200.1]
GH70
  FSVUBH051M3_FSANFRANCISCENSIS_VUBH051M3_01309 [CAN3451410.1]
GH73
  FSVUBH051M3_FSANFRANCISCENSIS_VUBH051M3_00123 [CAN3449188.1]
  FSVUBH051M3_FSANFRANCISCENSIS_VUBH051M3_00098 [CAN3449161.1]
  FSVUBH051M3_FSANFRANCISCENSIS_VUBH051M3_00250 (LytG) [CAN3449426.1]
  FSVUBH051M3_FSANFRANCISCENSIS_VUBH051M3_01172 [CAN3451144.1]
GH104
  FSVUBH051M3_FSANFRANCISCENSIS_VUBH051M3_01507 [CAN3452028.1]
GT2
  FSVUBH051M3_FSANFRANCISCENSIS_VUBH051M3_01251 (Arnc_2) [CAN3451300.1]
  FSVUBH051M3_FSANFRANCISCENSIS_VUBH051M3_00078 [CAN3449141.1]
  FSVUBH051M3_FSANFRANCISCENSIS_VUBH051M3_01258 (fragment) [CAN3451314.1]
  FSVUBH051M3_FSANFRANCISCENSIS_VUBH051M3_00278 (YfdH) [CAN3449480.1]
  FSVUBH051M3_FSANFRANCISCENSIS_VUBH051M3_00076 (Arnc_1) [CAN3449139.1]
GT4
  FSVUBH051M3_FSANFRANCISCENSIS_VUBH051M3_00077 (Rfab_1) [CAN3449140.1]
  FSVUBH051M3_FSANFRANCISCENSIS_VUBH051M3_00063 (fragment) [CAN3449126.1]
  FSVUBH051M3_FSANFRANCISCENSIS_VUBH051M3_00297 [CAN3449518.1]
  FSVUBH051M3_FSANFRANCISCENSIS_VUBH051M3_01255 (EpsF) [CAN3451308.1]
  FSVUBH051M3_FSANFRANCISCENSIS_VUBH051M3_00298 (CpoA) [CAN3449520.1]
  FSVUBH051M3_FSANFRANCISCENSIS_VUBH051M3_01260 (Rfab_3) (fragment) [CAN3451318.1]
  FSVUBH051M3_FSANFRANCISCENSIS_VUBH051M3_00079 (Rfab_2) [CAN3449142.1]
GT8
  FSVUBH051M3_FSANFRANCISCENSIS_VUBH051M3_01256 (GspA) (fragment) [CAN3451310.1]
GT28
  FSVUBH051M3_FSANFRANCISCENSIS_VUBH051M3_00344 (MurG) [CAN3449564.1]
GT51
  FSVUBH051M3_FSANFRANCISCENSIS_VUBH051M3_00809 (PbpF) [CAN3450464.1]
  FSVUBH051M3_FSANFRANCISCENSIS_VUBH051M3_00696 (PonA) [CAN3450240.1]
GT111
  FSVUBH051M3_FSANFRANCISCENSIS_VUBH051M3_00062 [CAN3449125.1]
GT119
  FSVUBH051M3_FSANFRANCISCENSIS_VUBH051M3_00371 (FtsW) [CAN3449618.1]
  FSVUBH051M3_FSANFRANCISCENSIS_VUBH051M3_00419 (RodA) [CAN3449712.1]
GTnc
  FSVUBH051M3_FSANFRANCISCENSIS_VUBH051M3_00075 [CAN3449138.1]
  FSVUBH051M3_FSANFRANCISCENSIS_VUBH051M3_01259 (fragment) [CAN3451316.1]
CBM50
  FSVUBH051M3_FSANFRANCISCENSIS_VUBH051M3_00544 [CAN3449936.1]
  FSVUBH051M3_FSANFRANCISCENSIS_VUBH051M3_00650 [CAN3450148.1]
  FSVUBH051M3_FSANFRANCISCENSIS_VUBH051M3_01502 [CAN3451770.1]